Organism: Marihabitans asiaticum. Proteins placed by automatic annotation (unreviewed entries).

Sub-pathway: 1-deoxy-D-xylulose 5-phosphate from D-glyceraldehyde 3-phosphate and pyruvate
Step 1 of 1: 1-deoxy-D-xylulose-5-phosphate synthase (EC 2.2.1.7). Genes: dxs (FB557_2738, A0A560W6U4)
  D-glyceraldehyde 3-phosphate + pyruvate + H(+) = 1-deoxy-D-xylulose 5-phosphate + CO2 [RHEA:12605]

Pathway: 1-deoxy-D-xylulose 5-phosphate biosynthesis (metabolic intermediate biosynthesis) in Marihabitans asiaticum.
